# Protein modification > dephosphorylation > protein serine/threonine protein phosphatase activities > FCP aspartate-based protein phosphatase activities > subcluster E protein phosphatase

Organism: Solanum tuberosum
Source: MapMan bin assignment (Mercator4 v7, UniTato)

Genes assigned to this bin (3):
- Soltu.DM.06G009420
- Soltu.DM.05G022600
- Soltu.DM.06G009410

Identifier: 18.5.1.3.3
Parent bin: Protein modification > dephosphorylation > protein serine/threonine protein phosphatase activities > FCP aspartate-based protein phosphatase activities
